# Lipid metabolism > lipid trafficking > acyl-CoA-binding protein activities > acyl-CoA-binding protein (ACBP1/2/3)

Organism: Solanum lycopersicum
Source: MapMan bin assignment (MapMan store resource 539)

Genes assigned to this bin (2):
- LOC101263110 (acyl-CoA-binding domain-containing protein 3)
- LOC101264105 (acyl-CoA-binding domain-containing protein 1)

Identifier: 5.7.1.1
Parent bin: Lipid metabolism > lipid trafficking > acyl-CoA-binding protein activities
